16bestgem Fistulifera solaris: vitamin K-epoxide cycle
Organism: Fistulifera solaris
3 reactions and 6 genes.

reaction | equation | compartment | EC | gene rule | PMID
1.1.4.1-RXN: 2-Methyl-3-phytyl-1,4-naphthoquinone:oxidized-dithiothreitol | vitamin K 2,3-epoxide + a protein with reduced L-cysteine residues -> phylloquinone + H2O + a protein with a disulfide bond | cytosol | - | (FisN_4Hh240 and FisN_4Lh240) or (FisN_7Hh288 and FisN_7Lh288) | -
RXN-19671 | NAD(P)H + phylloquinone + H+ -> NAD(P)+ + phylloquinol | cytosol | - | (FisN_3Hh395 and FisN_3Lh395) or (FisN_7Hh288 and FisN_7Lh288) | -
RXN-19672 | phylloquinone + a protein with reduced L-cysteine residues -> phylloquinol + a protein with a disulfide bond | cytosol | - | FisN_4Hh240 and FisN_4Lh240 | -

Genes: FisN_4Hh240, FisN_4Lh240, FisN_7Hh288, FisN_7Lh288, FisN_3Hh395, FisN_3Lh395